Pectin degradation in Elizabethkingia occulta

Class: Glycan metabolism. Proteins placed by automatic annotation (unreviewed entries).

Sub-pathway: 2-dehydro-3-deoxy-D-gluconate from pectin
Step 4 of 5: 5-dehydro-4-deoxy-D-glucuronate isomerase (EC 5.3.1.17). Genes: kduI (BAZ10_17425, A0A1T3MZ79)
  5-dehydro-4-deoxy-D-glucuronate = 3-deoxy-D-glycero-2,5-hexodiulosonate [RHEA:23896]
